Porphyrin metabolism - Urechidicola croceus
KEGG pathway lul00860
Organism: Urechidicola croceus (Prokaryotes > Bacteria > Bacteroidota > Urechidicola)
Genes are placed on KEGG's reference pathway by orthology. The organism may not use every step.
Only part of this genome's gene assignments is listed here.
Class: Metabolism > Metabolism of cofactors and vitamins

Reactions
Uroporphyrinogen III => Precorrin 2. 2 S-Adenosyl-L-methionine + Uroporphyrinogen III <=> 2 S-Adenosyl-L-homocysteine + Precorrin 2 (R03194, EC 2.1.1.107). Catalysed by uroporphyrin-III C-methyltransferase: LPB138_06580.
Uroporphyrinogen III => Coproporphyrinogen III. Uroporphyrinogen III <=> Coproporphyrinogen III + 4 CO2 (R03197, EC 4.1.1.37). Catalysed by uroporphyrinogen decarboxylase: LPB138_06025.
Uroporphyrinogen I => Coproporphyrinogen I. Uroporphyrinogen I <=> Coproporphyrinogen I + 4 CO2 (R04972, EC 4.1.1.37). Catalysed by uroporphyrinogen decarboxylase: LPB138_06025.
Bilirubin beta-diglucuronide => D-Urobilinogen. Bilirubin beta-diglucuronide + 2 H2O + 3 Reduced acceptor <=> D-Urobilinogen + 2 D-Glucuronate + 3 Acceptor (R04979, EC 3.2.1.31). Catalysed by beta-glucuronidase: LPB138_01735.
